XMP biosynthesis via de novo pathway in Mesorhizobium delmotii

Class: Purine metabolism. Proteins placed by automatic annotation (unreviewed entries).

Sub-pathway: XMP from IMP
Step 1 of 1: IMP dehydrogenase (EC 1.1.1.205). Genes: guaB (BQ8482_120097, A0A2P9AFX3)
  IMP + NAD(+) + H2O = XMP + NADH + H(+) [RHEA:11708]
